Organism: Setaria viridis
Source: MapMan bin assignment (PLAZA 5.0)

Metallothionein (10):
- LOC117833303 (metallothionein-like protein 1A)
- LOC117837722 (EC protein homolog)
- LOC117847138 (metallothionein-like protein 4A)
- LOC117847139 (metallothionein-like protein 4A)
- LOC117850686 (metallothionein-like protein 2C)
- LOC117854660 (metallothionein-like protein 3A)
- LOC117854692 (metallothionein-like protein 2A)
- LOC140222333 (metallothionein-like protein 2C)
- LOC140223664 (metallothionein-like protein 1B)
- Sevir.3G339500

MapMan bin: External stimuli response > toxic compounds > heavy metal
Identifier: 26.7.1
Parent bin: External stimuli response > toxic compounds
Child terms with annotated genes: External stimuli response > toxic compounds > heavy metal > metallothionein (10)
